A KEGG organism pathway
Organism: Scrofimicrobium appendicitidis (Prokaryotes > Bacteria > Actinomycetota > Scrofimicrobium)
The steps and any description are KEGG's general ones. This genome's genes are matched to them by orthology.
Only part of this genome's gene assignments is listed here.

[Reactions]
- D-Glucose 1-phosphate => dTDP-glucose. dTTP + D-Glucose 1-phosphate <=> Diphosphate + dTDP-glucose (R02328, EC 2.7.7.24). Catalysed by glucose-1-phosphate thymidylyltransferase: rfbA (SAC06_02570).
- dTDP-glucose => dTDP-4-oxo-6-deoxy-D-glucose. dTDP-glucose <=> dTDP-4-oxo-6-deoxy-D-glucose + H2O (R06513, EC 4.2.1.46). Catalysed by dTDP-glucose 4,6-dehydratase: rfbB (SAC06_02585).

Name of this pathway: Acarbose and validamycin biosynthesis - Scrofimicrobium appendicitidis
KEGG pathway sapp00525
Class: Metabolism > Biosynthesis of other secondary metabolites
